(R)-mevalonate degradation in Vagococcus zengguangii

Class: Metabolic intermediate metabolism. Proteins placed by automatic annotation (unreviewed entries).

Sub-pathway: (S)-3-hydroxy-3-methylglutaryl-CoA from (R)-mevalonate
Step 1 of 1: hydroxymethylglutaryl-CoA reductase (EC 1.1.1.88). Genes: FA707_05130 (A0A4D7CTG6)
  (R)-mevalonate + 2 NAD(+) + CoA = (3S)-3-hydroxy-3-methylglutaryl-CoA + 2 NADH + 2 H(+) [RHEA:14833]
